Organism: Dysgonomonas mossii DSM 22836. Proteins placed by automatic annotation (unreviewed entries).

Sub-pathway: L-glutamate 5-semialdehyde from L-glutamate
Step 1 of 2: glutamate 5-kinase (EC 2.7.2.11). Genes: proB (HMPREF9456_01530, F8X0Y5)
  L-glutamate + ATP = L-glutamyl 5-phosphate + ADP [RHEA:14877]
Step 2 of 2: glutamate-5-semialdehyde dehydrogenase (EC 1.2.1.41). Genes: proA (HMPREF9456_01531, F8X0Y6)
  L-glutamate 5-semialdehyde + phosphate + NADP(+) = L-glutamyl 5-phosphate + NADPH + H(+) [RHEA:19541]

Sub-pathway: L-proline from L-glutamate 5-semialdehyde
Step 1 of 1: pyrroline-5-carboxylate reductase (EC 1.5.1.2). Genes: proC (HMPREF9456_01257, F8WZ56)
  L-proline + NAD(+) = (S)-1-pyrroline-5-carboxylate + NADH + 2 H(+) [RHEA:14105]
  L-proline + NADP(+) = (S)-1-pyrroline-5-carboxylate + NADPH + 2 H(+) [RHEA:14109]

Pathway: L-proline biosynthesis (amino-acid biosynthesis) in Dysgonomonas mossii DSM 22836.
